Biotin metabolism - Orrella daihaiensis
KEGG pathway odh00780
Organism: Orrella daihaiensis (Prokaryotes > Bacteria > Betaproteobacteria > Orrella)
Genes are placed on KEGG's reference pathway by orthology. The organism may not use every step.
Only part of this genome's gene assignments is listed here.
Class: Metabolism > Metabolism of cofactors and vitamins

Biotin (vitamin H or vitamin B7) is the essential cofactor of biotin-dependent carboxylases, such as pyruvate carboxylase and acetyl-CoA carboxylase. Mammals cannot synthesize biotin, while in bacteria, fungi, and plants it is synthesized from pimelate thioester through different pathways. In E. coli and many organisms, pimelate thioester is derived from malonyl-ACP. The pathway starts with the methylation to malonyl-ACP methyl ester, followed by the fatty acid chain elongation cycle to form pimeloyl-ACP methyl ester, which is then demethylated to form pimeloyl-ACP. Pimeloyl-ACP is converted to biotin through the final four steps in the biotin bicyclic ring assembly, which are conserved among biotin-producing organisms. In B. subtilis, biotin is derived from pimeloyl-ACP formed by oxidative cleavage of long-chain acyl-ACPs. Some bacteria synthesize biotin from pimeloyl-CoA derived from pimelate. Biotin is covalently attached to biotin-dependent carboxylase by biotin protein ligase, also known as holocarboxylase synthase in mammals, to form an active holocarboxylase. After degradation of the biotinylated carboxylase into biocytin, it is further degraded by biotinidase to release free biotin, which is recycled in holocarboxylase synthesis. Biotin is catabolized by beta-oxidation of the valeric acid side chain or oxidation of sulfur in the heterocyclic ring.

Pimeloyl-ACP biosynthesis, BioC-BioH pathway, malonyl-ACP => pimeloyl-ACP (module M00572, partly present):
Step 1: Malonyl-[acyl-carrier protein] => Malonyl-[acp] methyl ester. S-Adenosyl-L-methionine + Malonyl-[acyl-carrier protein] <=> S-Adenosyl-L-homocysteine + Malonyl-[acp] methyl ester (R09543, EC 2.1.1.197). Catalysed by malonyl-CoA O-methyltransferase: DHf2319_01495.
Step 2: Malonyl-[acp] methyl ester => 3-Ketoglutaryl-[acp] methyl ester. Malonyl-[acp] methyl ester + Malonyl-[acyl-carrier protein] <=> 3-Ketoglutaryl-[acp] methyl ester + CO2 + Acyl-carrier protein (R10115, EC 2.3.1.179). Catalysed by 3-oxoacyl-[acyl-carrier-protein] synthase II: fabF (DHf2319_08900).
Step 3: 3-Ketoglutaryl-[acp] methyl ester => 3-Hydroxyglutaryl-[acp] methyl ester. 3-Ketoglutaryl-[acp] methyl ester + NADPH + H+ <=> 3-Hydroxyglutaryl-[acp] methyl ester + NADP+ (R10116, EC 1.1.1.100). Catalysed by 3-oxoacyl-[acyl-carrier protein] reductase: DHf2319_02845, DHf2319_07915, fabG (DHf2319_08910).
Step 4: 3-Hydroxyglutaryl-[acp] methyl ester => Enoylglutaryl-[acp] methyl ester. 3-Hydroxyglutaryl-[acp] methyl ester <=> Enoylglutaryl-[acp] methyl ester + H2O (R10117, EC 4.2.1.59). Catalysed by 3-hydroxyacyl-[acyl-carrier-protein] dehydratase: fabZ (DHf2319_07625).
Step 5: Enoylglutaryl-[acp] methyl ester => Glutaryl-[acp] methyl ester. Enoylglutaryl-[acp] methyl ester + NADPH + H+ <=> Glutaryl-[acp] methyl ester + NADP+ (R10118, EC 1.3.1.10). Catalysed by enoyl-[acyl-carrier protein] reductase I: DHf2319_02735, fabI (DHf2319_03225).
Step 6: Glutaryl-[acp] methyl ester => 3-Ketopimeloyl-[acp] methyl ester. Glutaryl-[acp] methyl ester + Malonyl-[acyl-carrier protein] <=> 3-Ketopimeloyl-[acp] methyl ester + CO2 + Acyl-carrier protein (R10119, EC 2.3.1.179). Catalysed by 3-oxoacyl-[acyl-carrier-protein] synthase II: fabF.
Step 7: 3-Ketopimeloyl-[acp] methyl ester => 3-Hydroxypimeloyl-[acp] methyl ester. 3-Ketopimeloyl-[acp] methyl ester + NADPH + H+ <=> 3-Hydroxypimeloyl-[acp] methyl ester + NADP+ (R10120, EC 1.1.1.100). Catalysed by 3-oxoacyl-[acyl-carrier protein] reductase: DHf2319_02845, DHf2319_07915, fabG.
Step 8: 3-Hydroxypimeloyl-[acp] methyl ester => Enoylpimeloyl-[acp] methyl ester. 3-Hydroxypimeloyl-[acp] methyl ester <=> Enoylpimeloyl-[acp] methyl ester + H2O (R10121, EC 4.2.1.59). Catalysed by 3-hydroxyacyl-[acyl-carrier-protein] dehydratase: fabZ.
Step 9: Enoylpimeloyl-[acp] methyl ester => Pimeloyl-[acyl-carrier protein] methyl ester. Enoylpimeloyl-[acp] methyl ester + NADPH + H+ <=> Pimeloyl-[acyl-carrier protein] methyl ester + NADP+ (R10122, EC 1.3.1.10). Catalysed by enoyl-[acyl-carrier protein] reductase I: DHf2319_02735, fabI.
Step 10: Pimeloyl-[acyl-carrier protein] methyl ester => Pimeloyl-[acyl-carrier protein]. Reaction R09725.

Further reactions:
- Biotin => Biotinyl-5'-AMP. ATP + Biotin <=> Diphosphate + Biotinyl-5'-AMP (R01074, EC 6.3.4.15). Catalysed by BirA family transcriptional regulator, biotin operon repressor / biotin---[acetyl-CoA-carboxylase] ligase: DHf2319_13180.
- Biotinyl-5'-AMP => Holo-[carboxylase]. Biotinyl-5'-AMP + Apo-[carboxylase] <=> AMP + Holo-[carboxylase] (R05145, EC 6.3.4.15). Catalysed by BirA family transcriptional regulator, biotin operon repressor / biotin---[acetyl-CoA-carboxylase] ligase: DHf2319_13180.
- Biotin sulfoxide => Biotin. Biotin sulfoxide + NADPH + H+ <=> Biotin + NADP+ + H2O (R10127, EC 1.-.-.-). Catalysed by biotin/methionine sulfoxide reductase: DHf2319_09990.
